# beta-Lactam resistance - Pseudomonas tritici
KEGG pathway ptrt01501
Organism: Pseudomonas tritici (Prokaryotes > Bacteria > other Gammaproteobacteria > Pseudomonas)
Projected from a reference pathway through KEGG orthologs, so not all of it need apply to this organism.
Class: Human Diseases > Drug resistance: antimicrobial

The beta-lactam antibiotics are the most widely used group of antibiotics, which exert their effect by interfering with the structural crosslinking of peptidoglycans in bacterial cell walls. Over the past decades, a rapid increase in the number of beta-lactam-resistant clinical isolates is observed. Bacterial resistance to beta-lactam antibiotics can be achieved by any of the following strategies: producing inactivating enzymes called beta-lactamases, altering the beta-lactam targets of penicillin-binding proteins (PBPs), reducing transport of beta-lactams into the periplasmic space via changes in porins, and using the mechanisms for exclusion of beta-lactams by way of efflux pumps. Resistance may result from intrinsic properties of organisms, through gene mutations, and through plasmid- and transposon-specified genes.

Interactions and regulation (reference wiring, genes placed by orthology):
- UDPMurNAc(oyl-L-Ala-D-gamma-Glu-L-Lys-D-Ala-D-Ala) inhibits HU722_0016450 [ampR].
- HU722_0016450 [ampR] represses expression of HU722_0016455 [ampC].
- Colistin (INN)/Polymyxin B (INN) indirectly activates HU722_0016460 [parS].
- HU722_0016460 [parS] activates HU722_0016465 [parR] by phosphorylation.
- HU722_0016465 [parR] represses expression of HU722_0014775 [oprD]/HU722_0023495 [oprD].
- HU722_0014775 [oprD]/HU722_0023495 [oprD] activates beta-Lactam antibiotics.
- beta-Lactam antibiotics inhibits HU722_0002945 [mrcA], mrdA, HU722_0005915 [ftsI] and the complex of HU722_0013440 [acrB]/HU722_0023750 [acrB]/HU722_0007965 [acrB] + HU722_0013445 [acrA]/HU722_0023745 [acrA]/HU722_0007970 [acrA] + adeC/HU722_0018115 [tolC]/HU722_0003370 [tolC].
- beta-Lactam antibiotics indirectly activates HU722_0023810 [ampG].
- HU722_0023810 [ampG] indirectly activates nagZ.
- nagZ indirectly inhibits HU722_0016450 [ampR].
- HU722_0016455 [ampC] inhibits beta-Lactam antibiotics.

Genes:
- HU722_0014775: OprD family porin [K18093; EC 3.4.21.-]
- HU722_0023495: OprD family porin [K18093; EC 3.4.21.-]
- HU722_0023810: AmpG family muropeptide MFS transporter [K08218]
- nagZ (HU722_0008805): beta-N-acetylhexosaminidase [K01207; EC 3.2.1.52]
- HU722_0016450: LysR family transcriptional regulator [K17850]
- HU722_0016455: beta-lactamase [K01467; EC 3.5.2.6]
- HU722_0016460: HAMP domain-containing protein [K18072; EC 2.7.13.3]
- HU722_0016465: winged helix-turn-helix domain-containing protein [K18073]
- HU722_0013445: efflux RND transporter periplasmic adaptor subunit [K03585]
- HU722_0023745: efflux RND transporter periplasmic adaptor subunit [K03585]
- HU722_0007970: efflux RND transporter periplasmic adaptor subunit [K03585]
- HU722_0013440: multidrug efflux RND transporter permease subunit [K18138]
- HU722_0023750: multidrug efflux RND transporter permease subunit [K18138]
- HU722_0007965: efflux RND transporter permease subunit [K18138]
- adeC (HU722_0007960): AdeC/AdeK/OprM family multidrug efflux complex outer membrane factor [K18139]
- HU722_0018115: TolC family protein [K12340]
- HU722_0003370: TolC family outer membrane protein [K12340]
- HU722_0002945: penicillin-binding protein 1A [K05366; EC 2.4.99.28, 3.4.16.4]
- mrdA (HU722_0026035): penicillin-binding protein 2 [K05515; EC 3.4.16.4]
- mrdA (HU722_0010510): penicillin-binding protein 2 [K05515; EC 3.4.16.4]
- HU722_0005915: penicillin-binding protein 2 [K03587; EC 3.4.16.4]
